Valine, leucine and isoleucine degradation in Cryptosporangium arvum DSM 44712
Subsystem of EMBL GEMs Cryptosporangium arvum DSM 44712, a genome-scale metabolic model of Cryptosporangium arvum DSM 44712. It holds 5 reactions and 3 genes.
The model file names no subsystems; reactions are grouped by the subsystem or pathway that their identifiers have in BiGG, VMH, KEGG or MetaCyc, so a group may be only a fragment of its pathway.

- H2O + 2-Methylprop-2-enoyl-CoA → (S)-3-Hydroxyisobutyryl-CoA in the cytosol. 3-hydroxyacyl-CoA dehydratase (3-hydroxyisobutyryl-CoA) (mitochondria) (EC 4.2.1.17), no gene assigned.
- H2O + Trans-2-Methylbut-2-enoyl-CoA ⇌ (S)-3-Hydroxy-2-methylbutyryl-CoA in the cytosol. 2 Methylprop 2 enoyl CoA  2 Methylbut 2 enoyl CoA (EC 4.2.1.17), encoded by WP_035855690.1.
- Nicotinamide adenine dinucleotide + (S)-3-Hydroxy-2-methylbutyryl-CoA ⇌ H+ + Nicotinamide adenine dinucleotide - reduced + 2-Methyl-3-acetoacetyl-CoA in the cytosol. 3 hydroxyacyl CoA dehydrogenase  2 Methylacetoacetyl CoA (EC 1.1.1.35), no gene assigned.
- Coenzyme A + 2-Methyl-3-acetoacetyl-CoA → Acetyl-CoA + Propanoyl-CoA in the cytosol. 2-Methylacetyl-CoA thiolase (EC 2.3.1.9), encoded by WP_035848741.1 or WP_084700936.1.
- (S)-3-Methyl-2-oxopentanoate + Coenzyme A + Nicotinamide adenine dinucleotide → CO2 + Nicotinamide adenine dinucleotide - reduced + 2-Methylbutanoyl-CoA in the cytosol. 2-oxoisovalerate dehydrogenase (acylating; 3-methyl-2-oxopentanoate) (EC 1.2.1.25), no gene assigned.